Pentose phosphate pathway in Allocatelliglobosispora scoriae

Class: Carbohydrate degradation. Proteins placed by automatic annotation (unreviewed entries).

Sub-pathway: D-glyceraldehyde 3-phosphate and beta-D-fructose 6-phosphate from D-ribose 5-phosphate and D-xylulose 5-phosphate (non-oxidative stage)
Step 2 of 3: transaldolase (EC 2.2.1.2). Genes: tal (F4553_002619, A0A841BQZ8)
  D-sedoheptulose 7-phosphate + D-glyceraldehyde 3-phosphate = D-erythrose 4-phosphate + beta-D-fructose 6-phosphate [RHEA:17053]

Sub-pathway: D-ribulose 5-phosphate from D-glucose 6-phosphate (oxidative stage)
Step 1 of 3: glucose-6-phosphate dehydrogenase (NADP(+)) (EC 1.1.1.49); glucose-6-phosphate dehydrogenase [NAD(P)(+)] (EC 1.1.1.363). Genes: zwf (F4553_002621, A0A841BR64)
  D-glucose 6-phosphate + NADP(+) = 6-phospho-D-glucono-1,5-lactone + NADPH + H(+) [RHEA:15841]
Step 2 of 3: 6-phosphogluconolactonase (EC 3.1.1.31). Genes: pgl (F4553_002623, A0A841BLT6)
  6-phospho-D-glucono-1,5-lactone + H2O = 6-phospho-D-gluconate + H(+) [RHEA:12556]
